Pentose and glucuronate interconversions in Streptococcus equi subsp zooepidemicus ATCC 35246
Subsystem of AGORA2 Streptococcus equi subsp zooepidemicus ATCC 35246, a genome-scale metabolic model of Streptococcus equi subsp zooepidemicus ATCC 35246, version 2.01. It holds 8 reactions and 8 genes.

1. L-arabinitol:NADP oxidoreductase, EC 1.1.1.21
   L-arabinitol + NADP+ <-> L-arabinose + H+ + NADPH  (cytosol)
   Genes: SESEC_RS02370

2. glucuronate isomerase (D-glucuronate), EC 5.3.1.12
   D-glucuronate <-> D-Fructuronate  (cytosol)
   Genes: SESEC_RS03330

3. Mannonate oxidoreductase, EC 1.1.1.57
   D-Mannonate + NAD+ <-> D-Fructuronate + H+ + NADH  (cytosol)
   Genes: SESEC_RS03340

4. glucuronate isomerase (D-galacturonate), EC 5.3.1.12
   D-Galacturonate <-> D-Tagaturonate  (cytosol)
   Genes: SESEC_RS03330

5. D-mannonate hydrolyase, EC 4.2.1.8
   D-Mannonate -> 2-Dehydro-3-deoxy-D-gluconate + H2O  (cytosol)
   Genes: SESEC_RS03335

6. 2-dehydro-3-deoxygluconokinase, EC 2.7.1.178, 2.7.1.45
   2-Dehydro-3-deoxy-D-gluconate + ATP -> 2-Dehydro-3-deoxy-D-gluconate 6-phosphate + ADP + H+  (cytosol)
   Genes: SESEC_RS06675 or SESEC_RS03310

7. L-ribulose-5-phosphate 3-epimerase, EC 5.1.3.22, 5.-.-.-
   L-Ribulose 5-phosphate <-> L-Xylulose 5-phosphate  (cytosol)
   Genes: 1051072.7.263_38.peg

8. L-ribulose-phosphate 4-epimerase, EC 5.1.3.4
   L-Ribulose 5-phosphate <-> D-xylulose 5-phosphate(2-)  (cytosol)
   Genes: SESEC_RS00955

Genes: SESEC_RS02370, SESEC_RS06675, SESEC_RS03310, SESEC_RS03330, SESEC_RS03340, SESEC_RS03335, 1051072.7.263_38.peg, SESEC_RS00955